Nitrogen metabolism in Mycobacterium longobardum DSM 45394
Subsystem of EMBL GEMs Mycobacterium longobardum DSM 45394, a genome-scale metabolic model of Mycobacterium longobardum DSM 45394. It holds 9 reactions and 11 genes.
The model file names no subsystems; reactions are grouped by the subsystem or pathway that their identifiers have in BiGG, VMH, KEGG or MetaCyc, so a group may be only a fragment of its pathway.

1. Allantoinase, EC 3.5.2.5
   Allantoin + H2O -> Allantoate + H+  (cytosol)
   Genes: WP_085264839.1

2. Cyanate aminohydrolase, EC 4.2.1.104
   Cyanate + 3 H+ + Bicarbonate -> 2 CO2 + Ammonium  (cytosol)
   Genes: WP_085265947.1

3. Carboxylic acid dissociation
   CO2 + H2O <-> Carbonic acid  (cytosol)
   Genes: WP_085266005.1 or WP_085266511.1

4. Nitric oxide dioxygenase, EC 1.14.12.17
   NADH + 2 Nitric oxide + 2 O2 -> H+ + NAD+ + 2 Nitrate  (cytosol)
   Genes: WP_085265611.1 or WP_085266839.1

5. Ferredoxin-nitrate reductase, EC 1.7.7.2
   2 H+ + Nitrate + 2 Reduced ferredoxin -> H2O + Nitrite + 2 Oxidized ferredoxin  (cytosol)
   Genes: WP_085266453.1

6. Nitrite reductase (NADH)
   4 H+ + 3 NADH + Nitrite -> H2O + 3 NAD+ + Ammonium hydroxide  (cytosol)
   Genes: WP_085262851.1 and WP_085262852.1 and WP_085263509.1

7. Nitrite reductase (NADPH), EC 1.7.1.4
   4 H+ + 3 NADPH + Nitrite -> H2O + 3 NADP+ + Ammonium hydroxide  (cytosol)
   Genes: WP_085262851.1 and WP_085262852.1 and WP_085263509.1

8. Nitric Oxide reductase (cytochrome b) periplasmic
   Menaquinol 8 [cytosol] + 2 Nitric oxide [periplasm] -> Menaquinone 8 [cytosol] + H2O [periplasm] + Nitrous oxide [periplasm]
   Genes: WP_085266830.1

9. Ureidoglycolate hydrolase, EC 3.5.3.19
   2 H+ + H2O + (-)-Ureidoglycolate -> CO2 + Glyoxylate + 2 Ammonium  (cytosol)